Organism: Thermosulfurimonas marina SU872, genome GCF_012317585.1 (Thermodesulfobacteriota); 8 of 9 orthologous groups of one pathway present.

- LpxA, Acyl-[acyl carrier protein]--UDP-N-acetylglucosamine O-acyltransferase (COG1043; EC 2.3.1.129): FVE67_RS07780 (WP_168720042.1, 269 aa)
  a (3R)-hydroxyacyl-[ACP] + UDP-N-acetyl-alpha-D-glucosamine = a UDP-3-O-[(3R)-3-hydroxyacyl]-N-acetyl-alpha-D-glucosamine + holo-[ACP]
- LpxC, UDP-3-O-acyl-N-acetylglucosamine deacetylase (COG0774; EC 3.5.1.108): FVE67_RS04405 (WP_168719431.1, 304 aa)
  a UDP-3-O-[(3R)-3-hydroxyacyl]-N-acetyl-alpha-D-glucosamine + H2O = a UDP-3-O-[(3R)-3-hydroxyacyl]-alpha-D-glucosamine + acetate
- LpxD, UDP-3-O-[3-hydroxymyristoyl] glucosamine N-acyltransferase (COG1044; EC 2.3.1.191): FVE67_RS07790 (WP_168720044.1, 348 aa)
  a UDP-3-O-[(3R)-3-hydroxyacyl]-alpha-D-glucosamine + a (3R)-hydroxyacyl-[ACP] = a UDP-2-N,3-O-bis[(3R)-3-hydroxyacyl]-alpha-D-glucosamine + holo-[ACP] + H(+)
- LpxB, Lipid A disaccharide synthetase (COG0763; EC 2.4.1.182): FVE67_RS07765 (WP_168720039.1, 387 aa)
  a lipid X + a UDP-2-N,3-O-bis[(3R)-3-hydroxyacyl]-alpha-D-glucosamine = a lipid A disaccharide + UDP + H(+)
- LpxK, Tetraacyldisaccharide-1-P 4'-kinase (Lipid A 4'-kinase) (COG1663; EC 2.7.1.130): FVE67_RS07750 (WP_168720036.1, 352 aa)
  a lipid A disaccharide + ATP = a lipid IVA + ADP + H(+)
- KdsA, 3-deoxy-D-manno-octulosonic acid (KDO) 8-phosphate synthase (COG2877; EC 2.5.1.55): FVE67_RS09145 (WP_168720281.1, 273 aa)
  D-arabinose 5-phosphate + phosphoenolpyruvate + H2O = 3-deoxy-alpha-D-manno-2-octulosonate-8-phosphate + phosphate
- KdsB, CMP-2-keto-3-deoxyoctulosonic acid synthetase (COG1212; EC 2.7.7.38): FVE67_RS02770 (WP_168719144.1, 242 aa)
  3-deoxy-alpha-D-manno-oct-2-ulosonate + CTP = CMP-3-deoxy-beta-D-manno-octulosonate + diphosphate
- KdtA, 3-deoxy-D-manno-octulosonic-acid transferase (COG1519; EC 2.4.99.12;EC 2.4.99.13): FVE67_RS00540 (WP_168718731.1, 400 aa), FVE67_RS07455 (WP_168719985.1, 404 aa)
  a lipid IVA + CMP-3-deoxy-beta-D-manno-octulosonate = an alpha-Kdo-(2->6)-lipid IVA + CMP + H(+); an alpha-Kdo-(2->6)-lipid IVA + CMP-3-deoxy-beta-D-manno-octulosonate = an alpha-Kdo-(2->4)-alpha-Kdo-(2->6)-lipid IVA + CMP + H(+)
Not found in this genome: LpxP (COG1560)

Pathway or system: Lipid A biosynthesis.
